Lipid IV(A) biosynthesis in Rubrivivax gelatinosus IL144

Class: Glycolipid biosynthesis. Proteins placed by automatic annotation (unreviewed entries).

Sub-pathway: lipid IV(A) from (3R)-3-hydroxytetradecanoyl-[acyl-carrier-protein] and UDP-N-acetyl-alpha-D-glucosamine
Step 1 of 6: acyl-[acyl-carrier-protein]--UDP-N-acetylglucosamine O-acyltransferase (EC 2.3.1.129). Genes: lpxA (RGE_27270, I0HSS9)
  a (3R)-hydroxyacyl-[ACP] + UDP-N-acetyl-alpha-D-glucosamine = a UDP-3-O-[(3R)-3-hydroxyacyl]-N-acetyl-alpha-D-glucosamine + holo-[ACP] [RHEA:67812]
Step 2 of 6: UDP-3-O-acyl-N-acetylglucosamine deacetylase (EC 3.5.1.108). Genes: lpxC (RGE_10100, I0HMW4)
  a UDP-3-O-[(3R)-3-hydroxyacyl]-N-acetyl-alpha-D-glucosamine + H2O = a UDP-3-O-[(3R)-3-hydroxyacyl]-alpha-D-glucosamine + acetate [RHEA:67816]
Step 4 of 6: UDP-2,3-diacylglucosamine diphosphatase (EC 3.6.1.54). Genes: lpxH (RGE_31680, I0HU20)
  UDP-2-N,3-O-bis[(3R)-3-hydroxytetradecanoyl]-alpha-D-glucosamine + H2O = 2-N,3-O-bis[(3R)-3-hydroxytetradecanoyl]-alpha-D-glucosaminyl 1-phosphate + UMP + 2 H(+) [RHEA:25213]
Step 6 of 6: tetraacyldisaccharide 4'-kinase (EC 2.7.1.130). Genes: lpxK (RGE_32000, I0HU52)
  a lipid A disaccharide + ATP = a lipid IVA + ADP + H(+) [RHEA:67840]
